Rcc2
Organism: Rattus norvegicus (translated from human by orthology)
Identifier: F1LVV4

Regulation collected from pathway and interaction resources:
1. A6J4J4 acts on Rcc2 [SPIKE; PMID 17525332]
2. A6JNT8 regulates transcription of Rcc2 [PAZAR; PMID 19505939]
3. Esr1 regulates transcription of Rcc2 [HTRIdb; PMID 18414489]
4. Foxp3 regulates transcription of Rcc2 [HTRIdb; PMID 20554955]
5. Tp53 (Cellular tumor antigen p53) regulates transcription of Rcc2 [ARACNe-GTEx, PAZAR, ReMap, DoRothEA confidence B; PMID 21394211]